Organism: Mus musculus (translated from human by orthology)

Regulation collected from pathway and interaction resources:
1. Mapk1 (Mitogen-activated protein kinase 1) acts on [this gene product] [HPRD, Lit-BM-17, PhosphoPoint, PhosphoSite, iPTMnet; PMID 15713638, 19666109]
2. Foxo3 (Forkhead box protein O3) activates [this gene product] [SPIKE; PMID 17452451]
3. Mapk3 (Mitogen-activated protein kinase 3) acts on [this gene product] [HPRD, PhosphoPoint, PhosphoSite, iPTMnet; PMID 7836374]
4. Tp53 (Cellular tumor antigen p53) activates [this gene product] [SPIKE, Wang; PMID 12944906]
5. Signalling regulators without a cited paper, each activates [this gene product]: Atf2 [Wang]
6. Ar (Androgen receptor) regulates transcription of [this gene product] [HTRIdb; PMID 20610535]
7. Foxp3 (Forkhead box protein P3) regulates transcription of [this gene product] [HTRIdb; PMID 20554955]
8. Tp53 (Cellular tumor antigen p53) induces transcription of [this gene product] [DoRothEA-A, DoRothEA-reviews, ExTRI, GEREDB, HTRI, HTRIdb, DoRothEA confidence A; PMID 12944906]
9. Transcription factors without a cited paper, each regulates transcription of [this gene product]: Foxo3 [TFe, DoRothEA confidence A]
10. Phosphorylation at Ser376 by Mapk3 [PhosphoSite]; Mapk1 [PhosphoSite]

Target: Dusp5
Identifier: Q1HL35